# Protein biosynthesis > ribosome biogenesis > rRNA biosynthesis > RNA endonuclease (FCF1)

Organism: Allium sativum
Source: MapMan bin assignment (PLAZA 5.0)

Genes assigned to this bin (3):
- Asa2G00098
- Asa3G02447
- Asa8G03753

Identifier: 17.1.1.7
Parent bin: Protein biosynthesis > ribosome biogenesis > rRNA biosynthesis
